Ascorbate and aldarate metabolism - Mytilus californianus (California mussel)
KEGG pathway mcaf00053
Organism: Mytilus californianus (California mussel) (Eukaryotes > Animals > other Protostomes > Mollusks)
Projected from a reference pathway through KEGG orthologs, so not all of it need apply to this organism.
Class: Metabolism > Carbohydrate metabolism

UDP-GlcA/GalA biosynthesis, UDP-Glc => UDP-GlcA => UDP-GalA (module M00999, complete in this genome)
1. UDP-glucose => UDP-glucuronate. UDP-glucose + H2O + 2 NAD+ <=> UDP-glucuronate + 2 NADH + 2 H+ (R00286, EC 1.1.1.22). Catalysed by UDPglucose 6-dehydrogenase: 127716409.
2. UDP-glucuronate <=> UDP-D-galacturonate (R01385, EC 5.1.3.6). Catalysed by UDP-glucuronate 4-epimerase: 127712522, 127730070.

Further reactions
beta-D-Glucuronoside => D-Glucuronate. H2O + beta-D-Glucuronoside <=> D-Glucuronate + Alcohol (R01478, EC 3.2.1.31). Catalysed by beta-glucuronidase: 127711058, 127712220.
L-Gulonate <=> L-Gulono-1,4-lactone. L-Gulono-1,4-lactone + H2O <=> L-Gulonate (R02933, EC 3.1.1.17). Catalysed by gluconolactonase: 127706412, 127706417, 127710380, 127710385.
myo-Inositol => D-Glucuronate. myo-Inositol + Oxygen <=> D-Glucuronate + H2O (R01184, EC 1.13.99.1). Catalysed by inositol oxygenase: 127717928.
L-Galactose => L-Galactono-1,4-lactone. L-Galactose + NAD+ <=> L-Galactono-1,4-lactone + NADH + H+ (R07675, EC 1.1.1.122). Catalysed by D-threo-aldose 1-dehydrogenase: 127704639.
D-Glucuronolactone <=> D-Glucarate. D-Glucuronolactone + NAD+ + 2 H2O <=> D-Glucarate + NADH + H+ (R02957, EC 1.2.1.3). Catalysed by aldehyde dehydrogenase (NAD+): 127698226, 127726572, 127735829; aldehyde dehydrogenase family 9 member A1: 127731074; aldehyde dehydrogenase family 7 member A1: 127735160.
2,5-Dioxopentanoate <=> 2-Oxoglutarate. 2,5-Dioxopentanoate + NADP+ + H2O <=> 2-Oxoglutarate + NADPH + H+ (R00264, EC 1.2.1.3). Catalysed by aldehyde dehydrogenase (NAD+): 127698226, 127726572, 127735829.

Modules complete in this genome
UDP-GlcA/GalA biosynthesis, UDP-Glc => UDP-GlcA => UDP-GalA (M00999)
